Protein modification > glycosylation > N-linked glycosylation > complex N-glycan maturation > class-II glucosidase II heterodimer
Avicennia marina, MapMan bin assignment (PLAZA 5.0)

Identifier: 18.1.1.6.2
Parent bin: Protein modification > glycosylation > N-linked glycosylation > complex N-glycan maturation
Child terms with annotated genes: Protein modification > glycosylation > N-linked glycosylation > complex N-glycan maturation > class-II glucosidase II heterodimer > subunit alpha (1); Protein modification > glycosylation > N-linked glycosylation > complex N-glycan maturation > class-II glucosidase II heterodimer > subunit beta (1)

Protein modification > glycosylation > N-linked glycosylation > complex N-glycan maturation > class-II glucosidase II heterodimer > subunit alpha (1):
MSTRG.15259

Protein modification > glycosylation > N-linked glycosylation > complex N-glycan maturation > class-II glucosidase II heterodimer > subunit beta (1):
MSTRG.12804
